Vitamin B2 metabolism in Centipeda periodontii DSM 2778
Subsystem of AGORA2 Centipeda periodontii DSM 2778, a genome-scale metabolic model of Centipeda periodontii DSM 2778, version 2.01. It holds 11 reactions and 7 genes.

1. 3,4-Dihydroxy-2-butanone-4-phosphate synthase (DB4PS), EC 4.1.99.12
   D-ribulose 5-phosphate(2-) → 3,4-dihydroxy-2-butanone 4-phosphate + Formate + H+  (cytosol)
   Genes: HMPREF9081_RS11335 and HMPREF9081_RS11335

2. riboflavin synthase (RBFSa), EC 2.5.1.9
   4-(1-D-Ribitylamino)-5-aminouracil + 3,4-dihydroxy-2-butanone 4-phosphate → 6,7-Dimethyl-8-(1-D-ribityl)lumazine + 2 H2O + phosphate  (cytosol)
   Genes: HMPREF9081_RS11330

3. riboflavin synthase (RBFSb), EC 2.5.1.9
   2 6,7-Dimethyl-8-(1-D-ribityl)lumazine → 4-(1-D-Ribitylamino)-5-aminouracil + Riboflavin  (cytosol)
   Genes: HMPREF9081_RS11340

4. Riboflavin Kinase (RBFK), EC 2.7.1.26
   ATP + Riboflavin → ADP + FMN + H+  (cytosol)
   Genes: HMPREF9081_RS06615 and HMPREF9081_RS06615

5. FMN Adenylyltransferase (FMNAT), EC 2.7.7.2
   ATP + FMN + H+ → FAD + Diphosphate  (cytosol)
   Genes: HMPREF9081_RS06615 and HMPREF9081_RS06615

6. Ferroxidase (FERO), EC 1.16.3.1
   4 Fe2+ + 4 H+ + O2 → 4 Fe3+ + 2 H2O  (cytosol)
   Genes: HMPREF9081_RS03220

7. GTP cyclohydrolase II (GTPCII), EC 3.5.4.25
   GTP + 3 H2O → 2,5-Diamino-6-hydroxy-4-(5-phosphoribosylamino)-pyrimidine + Formate + 2 H+ + Diphosphate  (cytosol)
   Genes: HMPREF9081_RS11335

8. diaminohydroxyphosphoribosylaminopyrimidine deaminase (DHPPDA), EC 3.5.4.26
   2,5-Diamino-6-hydroxy-4-(5-phosphoribosylamino)-pyrimidine + H2O + H+ → 5-Amino-6-(5-phosphoribosylamino)uracil + Ammonium  (cytosol)
   Genes: HMPREF9081_RS11345 and HMPREF9081_RS11345

9. 5-amino-6-(5-phosphoribosylamino)uracil reductase (APRAUR), EC 1.1.1.193
   5-Amino-6-(5-phosphoribosylamino)uracil + H+ + NADPH → 5-Amino-6-(5-phosphoribitylamino)uracil + NADP+  (cytosol)
   Genes: HMPREF9081_RS11345

10. pyrimidine phosphatase (PMDPHT), EC 3.1.3.-
   5-Amino-6-(5-phosphoribitylamino)uracil + H2O → 4-(1-D-Ribitylamino)-5-aminouracil + phosphate  (cytosol)

11. GTP diphosphokinase (GTPDPK), EC 2.7.6.5
   ATP + GTP → AMP + Guanosine 3-diphosphate 5-triphosphate + H+  (cytosol)
   Genes: HMPREF9081_RS05870